# Galactose metabolism - Flavobacterium humidisoli
KEGG pathway fhu00052
Organism: Flavobacterium humidisoli (Prokaryotes > Bacteria > Bacteroidota > Flavobacterium)
The steps and any description are KEGG's general ones. This genome's genes are matched to them by orthology.
Class: Metabolism > Carbohydrate metabolism

Galactose degradation, Leloir pathway, galactose => alpha-D-glucose-1P (module M00632, complete in this genome)
(1) D-Galactose <=> alpha-D-Galactose (R10619, EC 5.1.3.3). Catalysed by aldose 1-epimerase: M0M44_05780, M0M44_05855, M0M44_15750, M0M44_18695.
(2) alpha-D-Galactose => alpha-D-Galactose 1-phosphate. ATP + alpha-D-Galactose <=> ADP + alpha-D-Galactose 1-phosphate (R01092, EC 2.7.1.6). Catalysed by galactokinase: galK (M0M44_05775), M0M44_13375.
(3) alpha-D-Galactose 1-phosphate + UDP-glucose <=> UDP-alpha-D-galactose + D-Glucose 1-phosphate. UDP-glucose + alpha-D-Galactose 1-phosphate <=> D-Glucose 1-phosphate + UDP-alpha-D-galactose (R00955, EC 2.7.7.12). Catalysed by UDPglucose--hexose-1-phosphate uridylyltransferase: M0M44_05770.
(4) UDP-alpha-D-galactose <=> UDP-glucose. UDP-glucose <=> UDP-alpha-D-galactose (R00291, EC 5.1.3.2). Catalysed by UDP-glucose 4-epimerase: galE (M0M44_08930).

Further reactions
* D-Tagatose 6-phosphate <=> D-Tagatose 1,6-bisphosphate. D-Tagatose 6-phosphate + ATP <=> D-Tagatose 1,6-bisphosphate + ADP (R03236, EC 2.7.1.11). Catalysed by 6-phosphofructokinase 1: pfkA (M0M44_21275).
* D-Tagatose 6-phosphate <=> D-Tagatose 1,6-bisphosphate. CTP + D-Tagatose 6-phosphate <=> CDP + D-Tagatose 1,6-bisphosphate (R03237, EC 2.7.1.11). Catalysed by 6-phosphofructokinase 1: pfkA.
* D-Tagatose 6-phosphate <=> D-Tagatose 1,6-bisphosphate. UTP + D-Tagatose 6-phosphate <=> UDP + D-Tagatose 1,6-bisphosphate (R03238, EC 2.7.1.11). Catalysed by 6-phosphofructokinase 1: pfkA.
* D-Tagatose 6-phosphate <=> D-Tagatose 1,6-bisphosphate. ITP + D-Tagatose 6-phosphate <=> IDP + D-Tagatose 1,6-bisphosphate (R03239, EC 2.7.1.11). Catalysed by 6-phosphofructokinase 1: pfkA.
* D-Galactose <=> D-Tagatose (R13545, EC 5.3.1.4). Catalysed by L-arabinose isomerase: araA (M0M44_05850).
* Lactose => alpha-D-Glucose + D-Galactose. Lactose + H2O <=> alpha-D-Glucose + D-Galactose (R01678, EC 3.2.1.23). Catalysed by beta-galactosidase: M0M44_04140, M0M44_15395, M0M44_19325, M0M44_19475, M0M44_19805.
* Galactan => D-Galactose. Galactan + H2O <=> D-Galactose + Galactan (R01105, EC 3.2.1.23). Catalysed by beta-galactosidase: M0M44_04140, M0M44_15395, M0M44_19325, M0M44_19475, M0M44_19805; beta-galactosidase: M0M44_19230.
* alpha-D-Galactosyl-(1->3)-1D-myo-inositol <=> D-Galactose + myo-Inositol. alpha-D-Galactosyl-(1->3)-1D-myo-inositol + H2O <=> myo-Inositol + D-Galactose (R01194, EC 3.2.1.22). Catalysed by alpha-galactosidase: M0M44_18750, M0M44_18760, M0M44_18765, M0M44_23190.
* Raffinose => Sucrose. Raffinose + H2O <=> D-Galactose + Sucrose (R01103, EC 3.2.1.22). Catalysed by alpha-galactosidase: M0M44_18750, M0M44_18760, M0M44_18765, M0M44_23190.
* Sucrose => D-Glucose + D-Fructose. Sucrose + H2O <=> D-Fructose + D-Glucose (R00801, EC 3.2.1.20, 3.2.1.26). Catalysed by alpha-glucosidase: M0M44_04130, M0M44_18025, M0M44_18690, M0M44_20345; beta-fructofuranosidase: M0M44_18400.
* Raffinose => Melibiose. Raffinose + H2O <=> Melibiose + D-Fructose (R02410, EC 3.2.1.26). Catalysed by beta-fructofuranosidase: M0M44_18400.
* Melibiose => D-Galactose + D-Glucose. Melibiose + H2O <=> D-Galactose + D-Glucose (R01101, EC 3.2.1.22). Catalysed by alpha-galactosidase: M0M44_18750, M0M44_18760, M0M44_18765, M0M44_23190.
* Stachyose => D-Galactose + Raffinose. Stachyose + H2O <=> Raffinose + D-Galactose (R03634, EC 3.2.1.22). Catalysed by alpha-galactosidase: M0M44_18750, M0M44_18760, M0M44_18765, M0M44_23190.
* Stachyose => D-Gal alpha 1->6D-Gal alpha 1->6D-Glucose. Stachyose + H2O <=> D-Gal alpha 1->6D-Gal alpha 1->6D-Glucose + D-Fructose (R03635, EC 3.2.1.26). Catalysed by beta-fructofuranosidase: M0M44_18400.
* D-Gal alpha 1->6D-Gal alpha 1->6D-Glucose => Melibiose + D-Galactose. D-Gal alpha 1->6D-Gal alpha 1->6D-Glucose + H2O <=> D-Galactose + Melibiose (R05549, EC 3.2.1.22). Catalysed by alpha-galactosidase: M0M44_18750, M0M44_18760, M0M44_18765, M0M44_23190.
* D-Glucose 1-phosphate <=> alpha-D-Glucose 6-phosphate (R00959, EC 5.4.2.2). Catalysed by phosphoglucomutase: M0M44_00590.
* 3-beta-D-Galactosyl-sn-glycerol <=> Glycerol + D-Galactose. 3-beta-D-Galactosyl-sn-glycerol + H2O <=> D-Galactose + Glycerol (R01104, EC 3.2.1.22). Catalysed by alpha-galactosidase: M0M44_18750, M0M44_18760, M0M44_18765, M0M44_23190.
* Epimelibiose <=> D-Mannose + D-Galactose. Epimelibiose + H2O <=> D-Mannose + D-Galactose (R01329, EC 3.2.1.22). Catalysed by alpha-galactosidase: M0M44_18750, M0M44_18760, M0M44_18765, M0M44_23190.
* Melibiitol <=> D-Sorbitol + D-Galactose. Melibiitol + H2O <=> D-Sorbitol + D-Galactose (R02926, EC 3.2.1.22). Catalysed by alpha-galactosidase: M0M44_18750, M0M44_18760, M0M44_18765, M0M44_23190.

Modules complete in this genome
* Galactose degradation, Leloir pathway, galactose => alpha-D-glucose-1P (M00632)
* UDP-Gal biosynthesis, Gal => UDP-Gal (M00554)
